EMBL GEMs Xylophilus ampelinus CCH5 B3: Glycolysis
Organism: Xylophilus ampelinus CCH5 B3
3 reactions and 4 genes.
The model file names no subsystems; reactions are grouped by the subsystem or pathway that their identifiers have in BiGG, VMH, KEGG or MetaCyc, so a group may be only a fragment of its pathway.

reaction | equation | compartment | EC | gene rule | PMID
Dehydrogluconokinase | ATP + 2 H+ + 2-Dehydro-D-gluconate => ADP + 6-Phospho-2-dehydro-D-gluconate | cytosol | 2.7.1.13 | WP_066116677.1 | -
Phosphogluconate 2 dehydrogenase | NADPH + 6-Phospho-2-dehydro-D-gluconate <=> 6-Phospho-D-gluconate + 2 H+ + NADP+ | cytosol | 1.1.1.43 | WP_066116674.1 | -
GADktpp | FAD [cytosol] + D-Gluconate [periplasm] <=> FADH2 [cytosol] + 2-Dehydro-D-gluconate [periplasm] | several | 1.1.99.3 | WP_066123599.1 and WP_083955587.1 | -

Genes: WP_066116677.1, WP_066123599.1, WP_083955587.1, WP_066116674.1